A KEGG organism pathway
Organism: Kwoniella newhampshirensis (Eukaryotes > Fungi > Basidiomycetes > Tremellomycetes)
Projected from a reference pathway through KEGG orthologs, so not all of it need apply to this organism.

Reaction sequence 1 (genes listed for only part of it)
Step 1: Pantothenate => D-4'-Phosphopantothenate. ATP + Pantothenate <=> ADP + D-4'-Phosphopantothenate (R03018, EC 2.7.1.33). Catalysed by type II pantothenate kinase: IAR55_001033 (92178292).
Step 2: D-4'-Phosphopantothenate => (R)-4'-Phosphopantothenoyl-L-cysteine. ATP + D-4'-Phosphopantothenate + L-Cysteine <=> AMP + Diphosphate + (R)-4'-Phosphopantothenoyl-L-cysteine (R04230, EC 6.3.2.51). Catalysed by phosphopantothenate---cysteine ligase (ATP): IAR55_003509 (92180767).
Step 3: (R)-4'-Phosphopantothenoyl-L-cysteine => Pantetheine 4'-phosphate. (R)-4'-Phosphopantothenoyl-L-cysteine <=> Pantetheine 4'-phosphate + CO2 (R03269, EC 4.1.1.36). Catalysed by phosphopantothenoylcysteine decarboxylase: IAR55_001676 (92178935).
Step 4: Pantetheine 4'-phosphate <=> Dephospho-CoA. Reaction R03035. No gene is listed for this step.
Step 5: Dephospho-CoA => CoA. ATP + Dephospho-CoA <=> ADP + CoA (R00130, EC 2.7.1.24). Catalysed by dephospho-CoA kinase: IAR55_000981 (92178240).

Reaction sequence 2 (genes listed for only part of it)
Step 1: L-Valine <=> 3-Methyl-2-oxobutanoic acid. L-Valine + 2-Oxoglutarate <=> 3-Methyl-2-oxobutanoic acid + L-Glutamate (R01214, EC 2.6.1.42). Catalysed by branched-chain amino acid aminotransferase: IAR55_003107 (92180365), IAR55_006688 (92183946).
Step 2: 3-Methyl-2-oxobutanoic acid => 2-Dehydropantoate. Reaction R01226. No gene is listed for this step.
Step 3: 2-Dehydropantoate <=> (R)-Pantoate. (R)-Pantoate + NADP+ <=> 2-Dehydropantoate + NADPH + H+ (R02472, EC 1.1.1.169). Catalysed by 2-dehydropantoate 2-reductase: IAR55_002034 (92179293), IAR55_006984 (92184242).
Step 4: New starting compound: L-Aspartate => beta-Alanine. Reaction R00489. No gene is listed for this step.
Step 5: (R)-Pantoate + beta-Alanine => Pantothenate. ATP + (R)-Pantoate + beta-Alanine <=> AMP + Diphosphate + Pantothenate (R02473, EC 6.3.2.1). Catalysed by pantoate--beta-alanine ligase: IAR55_005793 (92183051).

Further reactions
3-Aminopropanal => beta-Alanine. 3-Aminopropanal + NAD+ + H2O <=> beta-Alanine + NADH + H+ (R00904, EC 1.2.1.3). Catalysed by aldehyde dehydrogenase (NAD+): IAR55_002622 (92179880), IAR55_004645 (92181903), IAR55_007147 (92184405).
CoA + Apo-[acyl-carrier protein] => Acyl-carrier protein + Adenosine 3',5'-bisphosphate. CoA + Apo-[acyl-carrier protein] <=> Adenosine 3',5'-bisphosphate + Acyl-carrier protein (R01625, EC 2.7.8.7, 2.7.8.-). Catalysed by holo-[acyl-carrier protein] synthase: IAR55_003801 (92181059); 4'-phosphopantetheinyl transferase: IAR55_005042 (92182300).
Pyruvate => (S)-2-Acetolactate. (S)-2-Acetolactate + CO2 <=> 2 Pyruvate (R00226, EC 2.2.1.6). Catalysed by acetolactate synthase I/II/III large subunit: IAR55_001566 (92178825); acetolactate synthase I/III small subunit: IAR55_002974 (92180232).
(S)-2-Acetolactate => (R)-2,3-Dihydroxy-3-methylbutanoate. (R)-2,3-Dihydroxy-3-methylbutanoate + NADP+ <=> (S)-2-Acetolactate + NADPH + H+ (R04439, EC 1.1.1.86). Catalysed by ketol-acid reductoisomerase: IAR55_006991 (92184249).
(R)-2,3-Dihydroxy-3-methylbutanoate => 3-Methyl-2-oxobutanoic acid. (R)-2,3-Dihydroxy-3-methylbutanoate <=> 3-Methyl-2-oxobutanoic acid + H2O (R04441, EC 4.2.1.9). Catalysed by dihydroxy-acid dehydratase: IAR55_002098 (92179357).
5,6-Dihydrouracil => 3-Ureidopropionate. 5,6-Dihydrouracil + H2O <=> 3-Ureidopropionate (R02269, EC 3.5.2.2). Catalysed by dihydropyrimidinase: IAR55_003194 (92180452), IAR55_004079 (92181337).
Pantetheine => Pantetheine 4'-phosphate. ATP + Pantetheine <=> ADP + Pantetheine 4'-phosphate (R02971, EC 2.7.1.33). Catalysed by type II pantothenate kinase: IAR55_001033.
N-((R)-Pantothenoyl)-L-cysteine => (R)-4'-Phosphopantothenoyl-L-cysteine. ATP + N-((R)-Pantothenoyl)-L-cysteine <=> ADP + (R)-4'-Phosphopantothenoyl-L-cysteine (R04391, EC 2.7.1.33). Catalysed by type II pantothenate kinase: IAR55_001033.

The pathway described above: Pantothenate and CoA biosynthesis - Kwoniella newhampshirensis
KEGG pathway kne00770
Class: Metabolism > Metabolism of cofactors and vitamins

Modules complete in this genome
Valine/isoleucine biosynthesis, pyruvate => valine / 2-oxobutanoate => isoleucine (M00019)
